Tetrahydrofolate biosynthesis in Thiorhodovibrio frisius

Class: Cofactor biosynthesis. Proteins placed by automatic annotation (unreviewed entries).

Sub-pathway: 2-amino-4-hydroxy-6-hydroxymethyl-7,8-dihydropteridine diphosphate from 7,8-dihydroneopterin triphosphate
Step 3 of 4: dihydroneopterin aldolase (EC 4.1.2.25); 7,8-dihydroneopterin epimerase (EC 5.1.99.8). Genes: Thi970DRAFT_04979 (H8Z8Q2)
  7,8-dihydroneopterin = 6-hydroxymethyl-7,8-dihydropterin + glycolaldehyde [RHEA:10540]
  7,8-dihydroneopterin = 7,8-dihydromonapterin [RHEA:45328]

Sub-pathway: 7,8-dihydrofolate from 2-amino-4-hydroxy-6-hydroxymethyl-7,8-dihydropteridine diphosphate and 4-aminobenzoate
Step 1 of 2: dihydropteroate synthase (EC 2.5.1.15). Genes: Thi970DRAFT_04291 (H8Z5Y7)
  (7,8-dihydropterin-6-yl)methyl diphosphate + 4-aminobenzoate = 7,8-dihydropteroate + diphosphate [RHEA:19949]
Step 2 of 2: tetrahydrofolate synthase (EC 6.3.2.17); dihydrofolate synthase (EC 6.3.2.12). Genes: Thi970DRAFT_04966 (H8Z8N9)
  (6S)-5,6,7,8-tetrahydrofolyl-(gamma-L-Glu)(n) + L-glutamate + ATP = (6S)-5,6,7,8-tetrahydrofolyl-(gamma-L-Glu)(n+1) + ADP + phosphate + H(+) [RHEA:10580]
  7,8-dihydropteroate + L-glutamate + ATP = 7,8-dihydrofolate + ADP + phosphate + H(+) [RHEA:23584]
  (6R)-5,10-methylenetetrahydrofolyl-(gamma-L-Glu)(n) + L-glutamate + ATP = (6R)-5,10-methylenetetrahydrofolyl-(gamma-L-Glu)(n+1) + ADP + phosphate + H(+) [RHEA:51912]
  10-formyltetrahydrofolyl-(gamma-L-Glu)(n) + L-glutamate + ATP = 10-formyltetrahydrofolyl-(gamma-L-Glu)(n+1) + ADP + phosphate + H(+) [RHEA:51904]

Sub-pathway: 5,6,7,8-tetrahydrofolate from 7,8-dihydrofolate
Step 1 of 1: dihydrofolate reductase (EC 1.5.1.3). Genes: Thi970DRAFT_04542 (H8Z774)
  (6S)-5,6,7,8-tetrahydrofolate + NADP(+) = 7,8-dihydrofolate + NADPH + H(+) [RHEA:15009]

Not placed at a step:
Other members. Genes: Thi970DRAFT_01017 (H8YY31), Thi970DRAFT_04978 (H8Z8Q1)
